AGORA2 Clostridium ihumii AP5: Reactions with no subsystem
Organism: Clostridium ihumii AP5
4 reactions and 9 genes.

1. ATP synthase (four protons for one ATP), EC 3.6.3.14
   ADP [cytosol] + 4 H+ [extracellular space] + phosphate [cytosol] => ATP [cytosol] + H2O [cytosol] + 3 H+ [cytosol]
   Genes: unknown genes and BN346_RS14950 and BN346_RS14945 and unknown gene and BN346_RS14960 and BN346_RS14965 and unknown gene and BN346_RS14955

2. cytochrome oxidase bd (ubiquinol-8: 2 protons), EC 1.10.3.14
   2 H+ [cytosol] + 0.5 O2 [cytosol] + Ubiquinol-8 [cytosol] => H2O [cytosol] + 2 H+ [extracellular space] + Ubiquinone-8 [cytosol]
   Genes: unknown genes and BN346_RS11620 and (BN346_RS11615 or BN346_RS06470) and unknown genes

3. Nitrate reductase (Ubiquinol-8), EC 1.7.99.4
   2 H+ [cytosol] + Nitrate [cytosol] + Ubiquinol-8 [cytosol] => H2O [cytosol] + 2 H+ [extracellular space] + Nitrite [cytosol] + Ubiquinone-8 [cytosol]
   Genes: unknown genes and BN346_RS15185

4. bio1
   0.0079397 10-Formyltetrahydrofolate + 0.0079397 2-Demethylmenaquinone 8 + 0.0079397 5-Methyltetrahydrofolate + 0.0079397 acyl carrier protein + 0.0018061 Peptidoglycan polymer (n subunits) + 0.0079397 Adenosylcobalamin + 0.0018061 Anteisoheptadecanoyllipoteichoic acid (n=24), linked, unsubstituted + 0.0018061 Anteisoheptadecanoyllipoteichoic acid (n=24), linked, N-acetyl-D-glucosamine + 0.0018061 Anteisoheptadecanoyllipoteichoic acid (n=24), linked, D-alanine substituted + 0.0018061 Anteisoheptadecanoyllipoteichoic acid (n=24), linked, glucose substituted + 0.26756 L-alanine + 0.0079397 S-Adenosyl-L-methionine + 0.1934 L-arginine + 0.14833 L-asparagine + 0.14833 L-aspartate + 41.2914 ATP + 0.0079397 calcium(2+) + 0.0079397 Chloride + 0.0085871 cardiolipin (tetraoctadecanoyl, n-C18:0) + 0.0085871 cardiolipin (14-methyl-hexadecanoyl, anteiso-C17) + 0.0085871 cardiolipin (15-methyl-hexadecanoyl, iso-C17) + 0.0079397 CoA + 0.0079397 Co2+ + 0.026124 CTP + 0.0079397 Cu2+ + 0.056954 L-cysteine + 0.019703 dATP + 0.0071769 dCTP + 0.0071769 dGTP + DNA replication + 0.019703 dTTP + 0.0079397 FAD + 0.0079397 Fe2+ + 0.0079397 Fe3+ + 0.261 L-glutamine + 0.261 L-glutamate + 0.40933 Glycine + 0.0018061 glycerol teichoic acid (n=45), linked, unsubstituted + 0.0018061 glycerol teichoic acid (n=45), linked, D-ala substituted + 0.0018061 glycerol teichoic acid (n=45), linked, glucose substituted + 0.0079397 Reduced glutathione + 0.042403 GTP + 41.257 H+ + 0.081948 L-histidine + 0.0018061 Isoheptadecanoyllipoteichoic acid (n=24), linked, unsubstituted + 0.0018061 Isoheptadecanoyllipoteichoic acid (n=24), linked, N-acetyl-D-glucosamine + 0.0018061 Isoheptadecanoyllipoteichoic acid (n=24), linked, D-alanine substituted + 0.0018061 Isoheptadecanoyllipoteichoic acid (n=24), linked, glucose substituted + 0.27043 L-isoleucine + 0.0079397 potassium + 0.34746 L-leucine + 0.3237 L-lysine + 0.1135 L-methionine + 0.0079397 magnesium + 0.0079397 Mn2+ + 0.0079397 Menaquinone 8 + 0.0079397 NAD+ + 0.0079397 NADP+ + 0.0085871 phosphatidylethanolamine (dioctadecanoyl, n-C18:0) + 0.0085871 Phosphatidylethanolamine (14-methyl-hexadecanoyl, anteiso-C17) + 0.0085871 Phosphatidylethanolamine (15-methyl-hexadecanoyl, iso-C17) + 0.0085871 Phosphatidylglycerol (dioctadecanoyl, n-C18:0) + 0.0085871 Phosphatidylglycerol (14-methyl-hexadecanoyl, anteiso-C17) + 0.0085871 Phosphatidylglycerol (15-methyl-hexadecanoyl, iso-C17) + 0.17619 L-phenylalanine + 0.0079397 Protoheme + 0.16103 L-proline + Protein biosynthesis + 0.0079397 Putrescine + 0.0079397 Pyridoxal 5-phosphate + 0.0079397 Ubiquinone-8 + 0.0079397 Riboflavin + RNA transcription + 0.21675 L-serine + 0.0079397 Siroheme + 0.0079397 sulfate + 0.0079397 Spermidine + 0.0018061 Stearoyllipoteichoic acid (n=24), linked, unsubstituted + 0.0018061 Stearoyllipoteichoic acid (n=24), linked, N-acetyl-D-glucosamine + 0.0018061 Stearoyllipoteichoic acid (n=24), linked, D-alanine substituted + 0.0018061 Stearoyllipoteichoic acid (n=24), linked, glucose substituted + 0.0018061 minor teichoic acid (acetylgalactosamine glucose phosphate, n=30) + 0.001806 teichuronic acid (GlcA + GalNac, 45 repeating unit) + 0.0079397 5,6,7,8-Tetrahydrofolate + 0.0079397 Thiamine diphosphate + 0.18684 L-threonine + 0.054496 L-tryptophan + 0.11104 L-tyrosine + 0.0018061 Undecaprenyl diphosphate + 0.001806 UDP-D-glucuronate + 0.028225 UTP + 0.30772 L-valine + 0.0079397 Zinc => 0.0072242 Peptidoglycan polymer (n-1 subunits) + 41.257 ADP + 0.0079397 apoprotein + Produced biomass + 0.0079397 Cobinamide + 0.0079397 5,6-Dimethylbenzimidazole + 45.354 H2O + 41.2491 phosphate + 0.18491 Diphosphate  (cytosol)